# RNA polymerase - Heliorestis convoluta
KEGG pathway hcv03020
Organism: Heliorestis convoluta (Prokaryotes > Bacteria > Clostridia > Heliorestis)
Projected from a reference pathway through KEGG orthologs, so not all of it need apply to this organism.
Class: Genetic Information Processing > Transcription

## Genes
* rpoB (FTV88_3120): DNA-directed RNA polymerase, beta subunit [K03043; EC 2.7.7.6]
* rpoC (FTV88_3117): DNA-directed RNA polymerase, beta' subunit [K03046; EC 2.7.7.6]
* rpoA (FTV88_3083): DNA-directed RNA polymerase, alpha subunit [K03040; EC 2.7.7.6]
* rpoZ (FTV88_1876): DNA-directed RNA polymerase, omega subunit [K03060; EC 2.7.7.6]
* FTV88_0924: DNA-directed RNA polymerase delta subunit, putative [K03048]
